iCEL1273 (Mouse-GEM): Ether lipid metabolism
Organism: Caenorhabditis elegans
19 reactions and 23 genes.

1. 1-Acyl-glycerone-3-phosphate:long-chain-alcohol O-3-phospho-2-oxopropanyltransferase
   1-Acyl-glycerone 3-phosphate + hydroxy alkyl chain <-> H+ + R total + Alkyl-glycerone 3-phosphate  (cytosol)
   Genes: ads-1
   Note: GENE_LIST: ads-1
Equation: [c] : adhap + alkylR1oh = Rtotal + akdhap + h

2. 1-acylglycerone phosphate reductase
   H+ + NADPH + Alkyl-glycerone 3-phosphate <-> NADP+ + 1-Alkyl-sn-glycerol 3-phosphate  (cytosol)
   Genes: TBD
   Note: GENE_LIST:
Equation: [c] : akdhap + h + nadph = akgp + nadp

3. Acyl-CoA:1-alkyl-sn-glycero-3-phosphate 2-O-acyltransferase
   1-Alkyl-sn-glycerol 3-phosphate + R total 6 Coenzyme A -> CoA + 2-Acyl-1-alkyl-sn-glycero-3-phosphate  (cytosol)
   Genes: unknown gene
   Note: GENE_LIST:
Equation: [c] : Rtotal6coa + akgp = akac2gp + coa

4. 1-Alkyl-2-acyl-sn-glycero-3-phosphate phosphohydrolase
   H2O + 2-Acyl-1-alkyl-sn-glycero-3-phosphate -> Phosphate + 1-alkyl 2-acylglycerol  (cytosol)
   Genes: plpp-1.3 [F13E6.5] or plpp-1.1 [F53C3.13] or plpp-1.2 [T28D9.3]
   Note: GENE_LIST: F53C3.13; F13E6.5; T28D9.3
Equation: [c] : akac2gp + h2o = akac2g + pi

5. CDPethanolamine:1-alkyl-2-acylglycerol ethanolaminephosphotransferase
   CDPethanolamine + 1-alkyl 2-acylglycerol <-> H+ + CMP + 1-alkyl 2-acylglycerol 3-phosphoethanolamine  (cytosol)
   Genes: cept-1
   Note: GENE_LIST: cept-1
Equation: [c] : akac2g + cdpea = akac2gpe + cmp + h

6. alkyl acyl glycerophosphoethanolamine desaturase
   H+ + NADPH + O2 + 1-alkyl 2-acylglycerol 3-phosphoethanolamine <-> 2 H2O + NADP+ + 1-alkenyl 2-acylglycerol 3-phosphoethanolamine plasmalogen  (cytosol)
   Genes: unknown gene
   Note: GENE_LIST:
Equation: [c] : akac2gpe + h + nadph + o2 = alkenac2gpe + (2) h2o + nadp

7. O-1-Alk-1-enyl-2-acyl-sn-glycero-3-phosphoethanolamine + CMP = 1-Alkenyl-2-acylglycerol + CDP-ethanolamine
   H+ + CMP + 1-alkenyl 2-acylglycerol 3-phosphoethanolamine plasmalogen <-> CDPethanolamine + 1-Alkenyl-2-acylglycerol  (cytosol)
   Genes: cept-1 or ept-1 [F54D7.2]
   Note: GENE_LIST: cept-1; F54D7.2
Equation: [c] : alkenac2gpe + cmp + h = alkenac2g + cdpea

8. 1-Alkenyl-2-acylglycerol demand
   1-Alkenyl-2-acylglycerol ->  (cytosol)
   Genes: NA
   Note: GENE_LIST:
Equation: alkenac2g[c] =

9. Plasmenylethanolamine 2-acylhydrolase
   H2O + 1-alkenyl 2-acylglycerol 3-phosphoethanolamine plasmalogen -> H+ + 1-Alkenylglycerophosphoethanolamine + R total 6  (cytosol)
   Genes: ipla-2 [F47A4.5] or ipla-3 [W07A8.2]
   Note: GENE_LIST: W07A8.2; F47A4.5
Equation: [c] : alkenac2gpe + h2o = alken2gpe + Rtotal6 + h

10. Lysoplasmalogen ethanolamine phosphohydrolase
   H2O + 1-Alkenylglycerophosphoethanolamine <-> H+ + Ethanolamine phosphate + 1-(1-Alkenyl)-sn-glycerol  (cytosol)
   Genes: T03G6.3 or enpp-1 [C27A7.1] or C27A7.3 or F13H10.5
   Note: GENE_LIST: C27A7.3; C27A7.1; F13H10.5; T03G6.3
Equation: [c] : alken2gpe + h2o = alkenglyc + ethamp + h

11. 1-(1-Alkenyl)-sn-glycerol demand
   1-(1-Alkenyl)-sn-glycerol ->  (cytosol)
   Genes: NA
   Note: GENE_LIST:
Equation: alkenglyc[c] =

12. O-1-Alk-1-enyl-2-acyl-sn-glycero-3-phosphoethanolamine phosphatidohydrolase
   H2O + 1-alkenyl 2-acylglycerol 3-phosphoethanolamine plasmalogen <-> H+ + Ethanolamine + 2-Acyl-1-(1-alkenyl)-sn-glycero-3-phosphate  (cytosol)
   Genes: pld-1 or (F09G2.8 or T05C3.6 or Y51A2D.13)
   Note: GENE_LIST: F09G2.8; pld-1; T05C3.6; Y51A2D.13
Equation: [c] : alkenac2gpe + h2o = alkenac2gp + etha + h

13. 2-Acyl-1-(1-alkenyl)-sn-glycero-3-phosphate demand
   2-Acyl-1-(1-alkenyl)-sn-glycero-3-phosphate ->  (cytosol)
   Genes: NA
   Note: GENE_LIST:
Equation: alkenac2gp[c] =

14. alkyl acylglycerol phosphocholine transferase
   CDPcholine + 1-alkyl 2-acylglycerol <-> H+ + CMP + 1-alkyl 2-acylglycerol 3-phosphocholine  (cytosol)
   Genes: cept-2
   Note: GENE_LIST: cept-2
Equation: [c] : akac2g + cdpchol = akac2gchol + cmp + h

15. Plasmanylcholine 2-acylhydrolase
   H2O + 1-alkyl 2-acylglycerol 3-phosphocholine -> H+ + R total 6 + 1-Alkyl-2-lyso-sn-glycero-3-phosphocholine  (cytosol)
   Genes: ipla-2 [F47A4.5] or ipla-3 [W07A8.2]
   Note: GENE_LIST: W07A8.2; F47A4.5
Equation: [c] : akac2gchol + h2o = ak2lgchol + Rtotal6 + h

16. Acetyl-CoA:1-alkyl-sn-glycero-3-phosphate 2-O-acetyltransferase
   Acetyl-CoA + 1-Alkyl-sn-glycerol 3-phosphate -> CoA + 2-Acetyl-1-alkyl-sn-glycero-3-phosphate  (cytosol)
   Genes: unknown gene
   Note: GENE_LIST:
Equation: [c] : accoa + akgp = coa + acakgp

17. 1-Alkyl-2-acetyl-sn-glycero-3-phosphate phosphohydrolase
   H2O + 2-Acetyl-1-alkyl-sn-glycero-3-phosphate -> Phosphate + 2-Acetyl-1-alkyl-sn-glycerol  (cytosol)
   Genes: unknown gene
   Note: GENE_LIST:
Equation: [c] : acakgp + h2o = acakg + pi

18. CDP-choline:1-alkyl-2-acetylglycerol cholinephosphotransferase
   CDPcholine + 2-Acetyl-1-alkyl-sn-glycerol <-> H+ + CMP + Platelet-activating factor  (cytosol)
   Genes: cept-2
   Note: GENE_LIST: cept-2
Equation: [c] : cdpchol + acakg = cmp + paf + h

19. Platelet-activating factor acetylhydrolase
   H2O + Platelet-activating factor -> H+ + Acetate + 1-Alkyl-2-lyso-sn-glycero-3-phosphocholine  (cytosol)
   Genes: ((paf-1 or paf-2) or C27A7.5) or lis-1
   Note: GENE_LIST: paf-2; paf-1; C27A7.5; lis-1
Equation: [c] : paf + h2o = ak2lgchol + ac + h